# External stimuli response > temperature > cold response > cold-responsive protein kinase (CRPK)

Organism: Cucumis sativus L.
Source: MapMan bin assignment (PLAZA 5.0)

Genes assigned to this bin (2):
- CsaV3_4G008000
- CsaV3_4G007620

Identifier: 26.4.3.3
Parent bin: External stimuli response > temperature > cold response
